One subsystem of Chlorella Ohadii GEM (fayazsoleymani/c_ohadii_GEM), a genome-scale metabolic model of Chlorella ohadii: 3 reactions and 3 genes.

1. inositol-1-phosphate synthase;1L-inositol 1-phosphate synthase;myo-inositol-3-monophosphate synthase;inositol-3-phosphate synthase, EC 5.5.1.4
   D-glucopyranose-6-phosphate => 1D-myo-inositol 3-monophosphate  (cytoplasm)
   Genes: KAI7836688.1

2. inositol 1,3,4,6-tetrakisphosphate 5-kinase;inositol-1,3,4,6-tetrakis phosphate 5-kinase;myo-inositol-1,3,4,6-tetrakisphosphate 5-kinase;myo-inositol-1,3,4,-tetrakisphosphate 5-kinase, EC 2.7.1.140
   D-myo-inositol (1,3,4,6)-tetrakisphosphate + ATP => D-myo-inositol 1,3,4,5,6-pentakisphosphate + H+ + ADP  (cytoplasm)
   Genes: KAI7844711.1

3. inositol-1,3,4,5,6-pentakisphosphate 2-kinase;D-myo-inositol (1,3,4,5,6)-pentakisphosphate 2-kinase;Ins(1,3,4,5,6)P5 2-kinase, EC 2.7.1.158
   D-myo-inositol 1,3,4,5,6-pentakisphosphate + ATP => phytate + H+ + ADP  (cytoplasm)
   Genes: KAI7841620.1

Subsystem: 1D-myo-inositol hexakisphosphate biosynthesis IV (Dictyostelium)